Klebsiella ornithinolytica 172117885
====================================

Carbohydrate-active enzymes of this genome, by CAZy family (locus or protein name [GenBank protein]).
Taxonomy ID: 54291
Lineage: cellular organisms; Bacteria; Pseudomonadati; Pseudomonadota; Gammaproteobacteria; Enterobacterales; Enterobacteriaceae; Klebsiella
Glycoside Hydrolases (GH) in 66 proteins; GlycosylTransferases (GT) in 43 proteins; Polysaccharide Lyases (PL) in 3 proteins; Carbohydrate Esterases (CE) in 5 proteins; Carbohydrate-Binding Modules (CBM) in 10 proteins

GH1 (7): GPJ66_07715 (AscB) [QLK20688.1]; GPJ66_17775 [QLK22534.1]; GPJ66_11650 [QLK21398.1]; GPJ66_06390 [QLK20445.1]; GPJ66_19405 [QLK22830.1]; GPJ66_04125 [QLK20027.1]; GPJ66_05250 (AscB) [QLK20237.1]
GH2 (1): GPJ66_12210 [QLK21500.1]
GH3 (3): GPJ66_16285 (NagZ) [QLK22251.1]; GPJ66_15175 [QLK22044.1]; GPJ66_07755 (BglX) [QLK20696.1]
GH4 (5): GPJ66_23565 [QLK23589.1]; GPJ66_15335 [QLK22076.1]; GPJ66_24200 (MelA) [QLK23708.1]; GPJ66_00455 [QLK19347.1]; GPJ66_00095 [QLK19286.1]
GH5 (1): GPJ66_12885 [QLK21619.1]
GH8 (2): GPJ66_01175 (BcsZ) [QLK24067.1]; GPJ66_01125 [QLK19467.1]
GH13 (3): GPJ66_23555 (TreC) [QLK23587.1]; GPJ66_09105 (AmyA) [QLK20931.1]; GPJ66_00905 [QLK19427.1]
GH18 (1): GPJ66_15510 [QLK22111.1]
GH20 (1): GPJ66_23530 [QLK23582.1]
GH23 (6): GPJ66_24485 [QLK23763.1]; GPJ66_09830 (EmtA) [QLK21066.1]; GPJ66_15645 [QLK22136.1]; GPJ66_03780 (MltC) [QLK24089.1]; GPJ66_06085 (MltF) [QLK20385.1]; GPJ66_22230 (SltY) [QLK23349.1]
GH23+CBM50+CBM50 (1): GPJ66_21080 (MltD) [QLK23142.1]
GH24 (2): GPJ66_12430 [QLK21539.1]; GPJ66_15755 [QLK22155.1]
GH31 (1): GPJ66_17745 [QLK22528.1]
GH32 (2): GPJ66_19390 [QLK22828.1]; GPJ66_04530 [QLK20100.1]
GH36 (2): GPJ66_25650 [QLK23963.1]; GPJ66_02915 [QLK19804.1]
GH37 (2): GPJ66_09875 (TreA) [QLK21075.1]; GPJ66_01235 (TreF) [QLK19488.1]
GH42 (2): GPJ66_23730 [QLK23622.1]; GPJ66_20040 [QLK22950.1]
GH43 (1): GPJ66_21630 [QLK23237.1]
GH43+CBM91 (2): GPJ66_23355 [QLK23549.1]; GPJ66_23065 [QLK23502.1]
GH53 (1): GPJ66_20045 [QLK22951.1]
GH77 (1): GPJ66_01755 (MalQ) [QLK19585.1]
GH78 (1): GPJ66_13805 [QLK21792.1]
GH88 (1): GPJ66_03615 [QLK19935.1]
GH90 (2): GPJ66_08150 (fragment) [QLK20770.1]; GPJ66_15595 [QLK22127.1]
GH102 (1): GPJ66_04740 (MltA) [QLK20138.1]
GH103 (1): GPJ66_05330 (MltB) [QLK20253.1]
GH105 (1): GPJ66_09270 [QLK20960.1]
GH127 (1): GPJ66_00815 [QLK19410.1]
GH154 (1): GPJ66_03605 [QLK19933.1]
GH186 (2): GPJ66_16500 (MdoG) [QLK24234.1]; GPJ66_14150 (MdoD) [QLK21854.1]
GHnc (5): GPJ66_12730 [QLK21593.1]; GPJ66_08895 [QLK20895.1]; GPJ66_14985 [QLK22007.1]; GPJ66_00910 [QLK19428.1]; GPJ66_16335 (YceG) [QLK22260.1]
GT2 (12): GPJ66_20855 [QLK23104.1]; GPJ66_16495 (MdoH) [QLK22290.1]; GPJ66_08250 [QLK20786.1]; GPJ66_08240 [QLK20784.1]; GPJ66_08125 [QLK20765.1]; GPJ66_01165 (BcsA) [QLK19475.1]; GPJ66_01445 [QLK19528.1]; GPJ66_00635 [QLK19377.1]; GPJ66_01105 (BcsA) [QLK19463.1]; GPJ66_00625 [QLK19375.1]; GPJ66_01370 (ArnC) [QLK19513.1]; GPJ66_00700 [QLK19388.1]
GT4 (5): GPJ66_08135 [QLK20767.1]; GPJ66_08245 [QLK20785.1]; GPJ66_08120 [QLK20764.1]; GPJ66_00640 [QLK19378.1]; GPJ66_00645 [QLK19379.1]
GT5 (1): GPJ66_01715 (GlgA) [QLK19577.1]
GT9 (5): GPJ66_00660 (fragment) [QLK24061.1]; GPJ66_15875 [QLK24224.1]; GPJ66_00680 (RfaF) [QLK19384.1]; GPJ66_00650 (RfaQ) [QLK19380.1]; GPJ66_00675 (RfaC) [QLK19383.1]
GT19 (1): GPJ66_21230 (LpxB) [QLK23164.1]
GT20 (1): GPJ66_09255 (OtsA) [QLK20957.1]
GT26 (1): GPJ66_25220 (RffM) [QLK23888.1]
GT28 (1): GPJ66_21730 (MurG) [QLK23257.1]
GT30 (1): GPJ66_00630 [QLK19376.1]
GT35 (2): GPJ66_01750 (MalP) [QLK19584.1]; GPJ66_01720 [QLK19578.1]
GT51 (4): GPJ66_21385 (MrcB) [QLK23193.1]; GPJ66_06265 (PbpC) [QLK20420.1]; GPJ66_02595 (MtgA) [QLK19744.1]; GPJ66_01850 (MrcA) [QLK19604.1]
GT56 (1): GPJ66_25230 [QLK23890.1]
GT73 (1): GPJ66_00670 [QLK19382.1]
GT83 (1): GPJ66_01385 (ArnT) [QLK19516.1]
GT111+GT8 (1): GPJ66_08220 [QLK20782.1]
GT119 (2): GPJ66_21735 (FtsW) [QLK23258.1]; GPJ66_18615 (MrdB) [QLK22680.1]
GT120 (1): GPJ66_25225 (WzyE) [QLK23889.1]
GT121 (1): GPJ66_00665 [QLK24062.1]
PL9 (1): GPJ66_26000 [QLK24025.1]
PL22 (2): GPJ66_04540 [QLK20102.1]; GPJ66_04505 [QLK20095.1]
CE4 (1): GPJ66_16850 (PuuE) [QLK22354.1]
CE8 (1): GPJ66_18060 [QLK22591.1]
CE9 (2): GPJ66_18465 (NagA) [QLK22659.1]; GPJ66_02930 (NagA) [QLK19807.1]
CE11 (1): GPJ66_21700 (LpxC) [QLK23251.1]
CBM34+GH13 (1): GPJ66_20495 (MalZ) [QLK23036.1]
CBM41+CBM48+GH13 (1): GPJ66_21400 (PulA) [QLK23196.1]
CBM48+GH13 (1): GPJ66_01705 (GlgX) [QLK19575.1]
CBM50 (3): GPJ66_09425 (MepM) [QLK20988.1]; GPJ66_05060 (NlpD) [QLK20200.1]; GPJ66_04195 [QLK20040.1]